Pentose and glucuronate interconversion in Levilactobacillus suantsaii

Class: Carbohydrate metabolism. Proteins placed by automatic annotation (unreviewed entries).

Member: glucuronate isomerase (EC 5.3.1.12). Genes: uxaC (DXH47_07005, A0A4Q0VJ44)
  aldehydo-D-galacturonate = keto-D-tagaturonate [RHEA:27702]
  D-glucuronate = D-fructuronate [RHEA:13049]
